Organism: Oryza longistaminata

Inferred computationally, by protein orthology, from the curated rice pathway; names of forms and residue numbers follow that pathway's proteins.

Steps in order:

Step 1: Lipid-A-disaccharide synthase
Equation: 2,3-bis(3-hydroxymyristoyl)-beta-D-glucosaminyl 1-phosphate + UDP-2,3-bis(3-hydroxymyristoyl)glucosamine => lipid A disaccharide + UDP
Location: cytosol
Enzyme or catalyst: KN538824.1_FG010, lipid-A-disaccharide synthase activity (EC 2.4.1.182)
Where:
  2,3-bis(3-hydroxymyristoyl)-beta-D-glucosaminyl 1-phosphate = lipid X
  UDP-2,3-bis(3-hydroxymyristoyl)glucosamine = UDP-2,3-bis(3-hydroxytetradecanoyl)-D-glucosamine
  lipid A disaccharide = 2,3,2',3'-tetrakis(3-hydroxytetradecanoyl)-alpha-D-glucosaminyl-1,6-beta-D-glucosamine 1-phosphate
Leads to: step 2

Step 2: Tetraacyldisaccharide 4'-kinase
Equation: lipid A disaccharide + ATP => lipid IVA + ADP
Location: cytosol
Enzyme or catalyst: KN538898.1_FG019, lipid-A 4'-kinase activity (EC 2.7.1.130)

Participating genes (2): KN538824.1_FG010, KN538898.1_FG019

These steps make up the pathway: Lipid-A-precursor biosynthesis
Plant Reactome R-OLO-1119323

Parent pathway: Fatty acid and lipid metabolism